Organism: Illadopsis cleaveri. Proteins placed by automatic annotation (unreviewed entries).

Sub-pathway: D-glyceraldehyde 3-phosphate and glycerone phosphate from D-glucose
Step 1 of 4: hexokinase (EC 2.7.1.1); glucokinase (EC 2.7.1.2). Genes: Hk1_1 (ILLCLE_R00068, A0A7L1CFR3)
  D-glucose + ATP = D-glucose 6-phosphate + ADP + H(+) [RHEA:17825]
  a D-hexose + ATP = a D-hexose 6-phosphate + ADP + H(+) [RHEA:22740]
Step 1 of 4: hexokinase (EC 2.7.1.1); glucokinase (EC 2.7.1.2). Genes: Hk2_0 (ILLCLE_R13899, A0A7L1BZR7), Hk1_0 (ILLCLE_R00064, A0A7L1CFS5)
  D-glucose + ATP = D-glucose 6-phosphate + ADP + H(+) [RHEA:17825]
  a D-hexose + ATP = a D-hexose 6-phosphate + ADP + H(+) [RHEA:22740]
  D-fructose + ATP = D-fructose 6-phosphate + ADP + H(+) [RHEA:16125]
Step 1 of 4: hexokinase (EC 2.7.1.1); glucokinase (EC 2.7.1.2); mannokinase (EC 2.7.1.7). Genes: Gck (ILLCLE_R07560, A0A7L1C4D9), Hk2_1 (ILLCLE_R12255, A0A7L1CFH4)
  D-glucose + ATP = D-glucose 6-phosphate + ADP + H(+) [RHEA:17825]
  a D-hexose + ATP = a D-hexose 6-phosphate + ADP + H(+) [RHEA:22740]
  D-fructose + ATP = D-fructose 6-phosphate + ADP + H(+) [RHEA:16125]
  D-mannose + ATP = D-mannose 6-phosphate + ADP + H(+) [RHEA:11028]
Step 2 of 4: glucose-6-phosphate isomerase (EC 5.3.1.9). Genes: Gpi (ILLCLE_R09464, A0A7L1C6R2)
  alpha-D-glucose 6-phosphate = beta-D-fructose 6-phosphate [RHEA:11816]
Step 3 of 4: 6-phosphofructokinase (EC 2.7.1.11). Genes: Pfkm_0 (ILLCLE_R02569, A0A7L1BII1), Pfkp (ILLCLE_R13872, A0A7L1BUZ0), Pfkl_1 (ILLCLE_R06107, A0A7L1C284), Pfkl_0 (ILLCLE_R06105, A0A7L1C7F7), Pfkm_1 (ILLCLE_R14456, A0A7L1CA24)
  beta-D-fructose 6-phosphate + ATP = beta-D-fructose 1,6-bisphosphate + ADP + H(+) [RHEA:16109]
Step 4 of 4: fructose-bisphosphate aldolase (EC 4.1.2.13). Genes: Aldoc (ILLCLE_R12004, A0A7L1BTM0), Aldob (ILLCLE_R09901, A0A7L1BU28)
  beta-D-fructose 1,6-bisphosphate = D-glyceraldehyde 3-phosphate + dihydroxyacetone phosphate [RHEA:14729]

Sub-pathway: D-glyceraldehyde 3-phosphate from glycerone phosphate
Step 1 of 1: triose-phosphate isomerase (EC 5.3.1.1); methylglyoxal synthase (EC 4.2.3.3). Genes: Tpi1 (ILLCLE_R00096, A0A7L1C8D4)
  D-glyceraldehyde 3-phosphate = dihydroxyacetone phosphate [RHEA:18585]
  dihydroxyacetone phosphate = methylglyoxal + phosphate [RHEA:17937]

Sub-pathway: pyruvate from D-glyceraldehyde 3-phosphate
Step 1 of 5: glyceraldehyde-3-phosphate dehydrogenase (phosphorylating) (EC 1.2.1.12); glyceraldehyde-3-phosphate dehydrogenase (NAD(P)(+)) (phosphorylating) (EC 1.2.1.59). Genes: Gapdh (ILLCLE_R10458, A0A7L1C2U2)
  D-glyceraldehyde 3-phosphate + phosphate + NAD(+) = (2R)-3-phospho-glyceroyl phosphate + NADH + H(+) [RHEA:10300]
  S-nitroso-L-cysteinyl-[GAPDH] + L-cysteinyl-[protein] = L-cysteinyl-[GAPDH] + S-nitroso-L-cysteinyl-[protein] [RHEA:66684]
Step 2 of 5: phosphoglycerate kinase (EC 2.7.2.3). Genes: Pgk (ILLCLE_R12226, A0A7L1BQY0)
  (2R)-3-phosphoglycerate + ATP = (2R)-3-phospho-glyceroyl phosphate + ADP [RHEA:14801]
Step 4 of 5: phosphopyruvate hydratase (EC 4.2.1.11). Genes: Eno4 (ILLCLE_R13712, A0A7L1BR81), Eno1 (ILLCLE_R13582, A0A7L1BT13)
  (2R)-2-phosphoglycerate = phosphoenolpyruvate + H2O [RHEA:10164]
Step 5 of 5: pyruvate kinase (EC 2.7.1.40). Genes: Pkm (ILLCLE_R11889, A0A7L1BG14)
  pyruvate + ATP = phosphoenolpyruvate + ADP + H(+) [RHEA:18157]

Not placed at a step:
Other members. Genes: Eno2 (ILLCLE_R00097, A0A7L1C9T7)

Pathway: glycolysis (carbohydrate degradation) in Illadopsis cleaveri.
